Nutrient uptake > phosphorus assimilation > phosphate signalling > transcription factor (PHR1)
Hordeum vulgare, MapMan bin assignment (PLAZA 5.0)

Identifier: 25.3.1.1
Parent bin: Nutrient uptake > phosphorus assimilation > phosphate signalling

Genes assigned to this bin (2):
- Horvu_MOREX_3H01G120800
- Horvu_MOREX_4H01G273700
